Sulfur metabolism - Anser brachyrhynchus (Pink-footed goose)
KEGG pathway abrc00920
Organism: Anser brachyrhynchus (Pink-footed goose)
Projected from a reference pathway through KEGG orthologs, so not all of it need apply to this organism.
Only part of this genome's gene assignments is listed here.
Class: Metabolism > Energy metabolism

Sulfur is an essential element for life and the metabolism of organic sulfur compounds plays an important role in the global sulfur cycle. Sulfur occurs in various oxidation states ranging from +6 in sulfate to -2 in sulfide (H2S). Sulfate reduction can occur in both an energy consuming assimilatory pathway and an energy producing dissimilatory pathway. The assimilatory pathway, which is found in a wide range of organisms, produces reduced sulfur compounds for the biosynthesis of S-containing amino acids and does not lead to direct excretion of sulfide. In the dissimilatory pathway, which is restricted to obligatory anaerobic bacterial and archaeal lineages, sulfate (or sulfur) is the terminal electron acceptor of the respiratory chain producing large quantities of inorganic sulfide. Both pathways start from the activation of sulfate by reaction with ATP to form adenylyl sulfate (APS). In the assimilatory pathway APS is converted to 3'-phosphoadenylyl sulfate (PAPS) and then reduced to sulfite, and sulfite is further reduced to sulfide by the assimilatory sulfite reductase. In the dissimilatory pathway APS is directly reduced to sulfite, and sulfite is further reduced to sulfide by the dissimilatory sulfite reductase. The capacity for oxidation of sulfur is quite widespread among bacteria and archaea, comprising phototrophs and chemolithoautotrophs. The SOX (sulfur-oxidation) system is a well-known sulfur oxidation pathway and is found in both photosynthetic and non-photosynthetic sulfur-oxidizing bacteria. Green sulfur bacteria and purple sulfur bacteria carry out anoxygenic photosynthesis with reduced sulfur compounds such as sulfide and elemental sulfur, as well as thiosulfate (in some species with the SOX system), as the electron donor for photoautotrophic growth. In some chemolithoautotrophic sulfur oxidizers (such as Thiobacillus denitrificans), it has been suggested that dissimilatory sulfur reduction enzymes operate in the reverse direction, forming a sulfur oxidation pathway from sulfite to APS and then to sulfate.

Reactions:
- 3'-Phosphoadenylyl sulfate => Adenylyl sulfate. 3'-Phosphoadenylyl sulfate + H2O <=> Adenylyl sulfate + Orthophosphate (R00508, EC 3.1.3.7). Catalysed by 3'(2'), 5'-bisphosphate nucleotidase: BPNT1 (308191390).
